L-lysine biosynthesis via DAP pathway in Larkinella terrae

Class: Amino-acid biosynthesis. Proteins placed by automatic annotation (unreviewed entries).

Sub-pathway: (S)-tetrahydrodipicolinate from L-aspartate
Step 1 of 4: aspartate kinase (EC 2.7.2.4). Genes: GJJ30_07305 (A0A7K0EH18), GJJ30_19980 (A0A7K0EPV4)
  L-aspartate + ATP = 4-phospho-L-aspartate + ADP [RHEA:23776]
Step 1 of 4: aspartate kinase (EC 2.7.2.4); homoserine dehydrogenase (EC 1.1.1.3). Genes: thrA (GJJ30_11100, A0A7K0EK41)
  L-aspartate + ATP = 4-phospho-L-aspartate + ADP [RHEA:23776]
  L-homoserine + NADP(+) = L-aspartate 4-semialdehyde + NADPH + H(+) [RHEA:15761]
  L-homoserine + NAD(+) = L-aspartate 4-semialdehyde + NADH + H(+) [RHEA:15757]
Step 2 of 4: aspartate-semialdehyde dehydrogenase (EC 1.2.1.11). Genes: asd (GJJ30_07845, A0A7K0EH81)
  L-aspartate 4-semialdehyde + phosphate + NADP(+) = 4-phospho-L-aspartate + NADPH + H(+) [RHEA:24284]
Step 3 of 4: 4-hydroxy-tetrahydrodipicolinate synthase (EC 4.3.3.7). Genes: dapA (GJJ30_20550, A0A7K0EPP3)
  L-aspartate 4-semialdehyde + pyruvate = (2S,4S)-4-hydroxy-2,3,4,5-tetrahydrodipicolinate + H2O + H(+) [RHEA:34171]
Step 4 of 4: 4-hydroxy-tetrahydrodipicolinate reductase (EC 1.17.1.8). Genes: dapB (GJJ30_20965, A0A7K0EPL3)
  (S)-2,3,4,5-tetrahydrodipicolinate + NAD(+) + H2O = (2S,4S)-4-hydroxy-2,3,4,5-tetrahydrodipicolinate + NADH + H(+) [RHEA:35323]
  (S)-2,3,4,5-tetrahydrodipicolinate + NADP(+) + H2O = (2S,4S)-4-hydroxy-2,3,4,5-tetrahydrodipicolinate + NADPH + H(+) [RHEA:35331]

Sub-pathway: DL-2,6-diaminopimelate from LL-2,6-diaminopimelate
Step 1 of 1: diaminopimelate epimerase (EC 5.1.1.7). Genes: dapF (GJJ30_12170, A0A7K0EJQ4)
  (2S,6S)-2,6-diaminopimelate = meso-2,6-diaminopimelate [RHEA:15393]

Sub-pathway: L-lysine from DL-2,6-diaminopimelate
Step 1 of 1: diaminopimelate decarboxylase (EC 4.1.1.20). Genes: lysA (GJJ30_28075, A0A7K0EUR2)
  meso-2,6-diaminopimelate + H(+) = L-lysine + CO2 [RHEA:15101]
